Organism: Petunia axillaris
Source: MapMan bin assignment (PLAZA 5.0)

Genes assigned to this bin (1):
- Peaxi162Scf00023g01214

MapMan bin: Vesicle trafficking > Golgi-ER retrograde trafficking > vesicle tethering > COG tethering complex > component COG7
Identifier: 22.2.3.1.7
Parent bin: Vesicle trafficking > Golgi-ER retrograde trafficking > vesicle tethering > COG tethering complex
